Phospholipid metabolism in Thermococcus sibiricus MM 739

Class: Lipid metabolism. Proteins placed by automatic annotation (unreviewed entries).

Member: archaetidylinositol phosphate synthase (EC 2.7.8.39). Genes: TSIB_1086 (C6A3E5)
  CDP-2,3-bis-O-(phytanyl)-sn-glycerol + 1D-myo-inositol 3-phosphate = saturated 1-archaetidyl-1D-myo-inositol 3-phosphate + CMP + H(+) [RHEA:36823]
